One subsystem of EMBL GEMs Echinicola pacifica DSM 19836, a genome-scale metabolic model of Echinicola pacifica DSM 19836: 45 reactions and 21 genes.
The model file names no subsystems; reactions are grouped by the subsystem or pathway that their identifiers have in BiGG, VMH, KEGG or MetaCyc, so a group may be only a fragment of its pathway.

reaction | equation | compartment | EC | gene rule | PMID
Acetyl-CoA C-acyltransferase (decanoyl-CoA) (r) | 3-Oxododecanoyl-CoA + CoA → Acetyl-CoA + Decanoyl-CoA (n-C10:0CoA) | cytosol | 2.3.1.9 | WP_018474789.1 | -
Acetyl-CoA C-acetyltransferase | 2 Acetyl-CoA ⇌ Acetoacetyl-CoA + CoA | cytosol | 2.3.1.9 | WP_018474789.1 | -
3-hydroxyacyl-CoA dehydrogenase (acetoacetyl-CoA) | Acetoacetyl-CoA + H+ + NADH ⇌ (S)-3-Hydroxybutanoyl-CoA + NAD+ | cytosol | 1.1.1.35 | WP_026235939.1 | -
3-hydroxyacyl-CoA dehydratase (3-hydroxybutanoyl-CoA) | (S)-3-Hydroxybutanoyl-CoA ⇌ Crotonoyl-CoA + H2O | cytosol | 4.2.1.55 | WP_018473618.1 | -
Acyl-CoA dehydrogenase (butanoyl-CoA) | Butanoyl-CoA + FAD ⇌ Crotonoyl-CoA + FADH2 | cytosol | 1.3.99.3 | WP_018472456.1 or WP_018474135.1 | -
3-ketoacyl-CoA thiolase | Acetoacetyl-CoA + CoA → 2 Acetyl-CoA | cytosol | 2.3.1.9 | WP_018474789.1 | -
Acetyl-CoA C-acyltransferase (butanoyl-CoA) (r) | Acetyl-CoA + Butanoyl-CoA ⇌ 3-Oxohexanoyl-CoA + CoA | cytosol | 2.3.1.9 | WP_018472364.1 or WP_018474789.1 | -
3-hydroxyacyl-CoA dehydrogenase (3-oxohexanoyl-CoA) | 3-Oxohexanoyl-CoA + H+ + NADH ⇌ (S)-3-Hydroxyhexanoyl-CoA + NAD+ | cytosol | 1.1.1.35 | WP_018472363.1 or WP_026235939.1 | -
3-hydroxyacyl-CoA dehydratase (3-hydroxyhexanoyl-CoA) | (S)-3-Hydroxyhexanoyl-CoA ⇌ H2O + Trans-Hex-2-enoyl-CoA | cytosol | 4.2.1.74 | WP_018473618.1 | -
Acyl-CoA dehydrogenase (hexanoyl-CoA) | FAD + Hexanoyl-CoA (n-C6:0CoA) ⇌ FADH2 + Trans-Hex-2-enoyl-CoA | cytosol | 1.3.99.3 | WP_018472456.1 or WP_018474135.1 | -
Acetyl-CoA C-acyltransferase (hexanoyl-CoA) (r) | Acetyl-CoA + Hexanoyl-CoA (n-C6:0CoA) ⇌ 3-Oxooctanoyl-CoA + CoA | cytosol | 2.3.1.9 | WP_018472364.1 or WP_018474789.1 | -
3-hydroxyacyl-CoA dehydrogenase (3-oxooctanoyl-CoA) | 3-Oxooctanoyl-CoA + H+ + NADH ⇌ (S)-3-Hydroxyoctanoyl-CoA + NAD+ | cytosol | 1.1.1.35 | WP_018472363.1 or WP_026235939.1 | -
3-hydroxyacyl-CoA dehydratase (3-hydroxyoctanoyl-CoA) | (S)-3-Hydroxyoctanoyl-CoA ⇌ H2O + Trans-Oct-2-enoyl-CoA | cytosol | 4.2.1.74 | WP_018473618.1 | -
Acyl-CoA dehydrogenase (octanoyl-CoA) | FAD + Octanoyl-CoA (n-C8:0CoA) ⇌ FADH2 + Trans-Oct-2-enoyl-CoA | cytosol | 1.3.99.3 | WP_018472456.1 or WP_018474135.1 | -
Acetyl-CoA C-acyltransferase (octanoyl-CoA) (r) | Acetyl-CoA + Octanoyl-CoA (n-C8:0CoA) ⇌ 3-Oxodecanoyl-CoA + CoA | cytosol | 2.3.1.9 | WP_018472364.1 or WP_018474789.1 | -
3-hydroxyacyl-CoA dehydrogenase (3-oxodecanoyl-CoA) | 3-Oxodecanoyl-CoA + H+ + NADH ⇌ (S)-3-Hydroxydecanoyl-CoA + NAD+ | cytosol | 1.1.1.35 | WP_018472363.1 or WP_026235939.1 | -
3-hydroxyacyl-CoA dehydratase (3-hydroxydecanoyl-CoA) | (S)-3-Hydroxydecanoyl-CoA ⇌ Trans-Dec-2-enoyl-CoA + H2O | cytosol | 4.2.1.74 | WP_018473618.1 | -
Acyl-CoA dehydrogenase (decanoyl-CoA) | Decanoyl-CoA (n-C10:0CoA) + FAD ⇌ Trans-Dec-2-enoyl-CoA + FADH2 | cytosol | 1.3.99.3 | WP_018472456.1 or WP_018474135.1 | -
Acetyl-CoA C-acyltransferase (dodecanoyl-CoA) (r) | Acetyl-CoA + Dodecanoyl-CoA (n-C12:0CoA) ⇌ 3-Oxotetradecanoyl-CoA + CoA | cytosol | 2.3.1.9 | WP_018474789.1 | -
3-hydroxyacyl-CoA dehydrogenase (3-oxotetradecanoyl-CoA) | 3-Oxotetradecanoyl-CoA + H+ + NADH ⇌ (S)-3-Hydroxytetradecanoyl-CoA + NAD+ | cytosol | 1.1.1.35 | WP_018472363.1 or WP_026235939.1 | -
3-hydroxyacyl-CoA dehydratase (3-hydroxytetradecanoyl-CoA) | (S)-3-Hydroxytetradecanoyl-CoA ⇌ H2O + Trans-Tetradec-2-enoyl-CoA | cytosol | 4.2.1.74 | WP_018473618.1 | -
Acyl-CoA dehydrogenase (tetradecanoyl-CoA) | FAD + Tetradecanoyl-CoA (n-C14:0CoA) ⇌ FADH2 + Trans-Tetradec-2-enoyl-CoA | cytosol | 1.3.99.3 | WP_018472456.1 or WP_018474135.1 | -
3-cis-2-trans-enoyl-CoA isomerase | Tetradecenoyl-CoA (n-C14:1CoA) ⇌ Trans-Tetradec-2-enoyl-CoA | cytosol | 5.3.3.8 | WP_018473618.1 | -
Acetyl-CoA C-acyltransferase (tetradecanoyl-CoA) (r) | Acetyl-CoA + Tetradecanoyl-CoA (n-C14:0CoA) ⇌ 3-Oxohexadecanoyl-CoA + CoA | cytosol | 2.3.1.9 | WP_018472364.1 or WP_018474789.1 | -
3-hydroxyacyl-CoA dehydrogenase (3-oxohexadecanoyl-CoA) | 3-Oxohexadecanoyl-CoA + H+ + NADH ⇌ (S)-3-Hydroxyhexadecanoyl-CoA + NAD+ | cytosol | 1.1.1.35 | WP_018472363.1 or WP_026235939.1 | -
3-hydroxyacyl-CoA dehydratase (3-hydroxyhexadecanoyl-CoA) | (S)-3-Hydroxyhexadecanoyl-CoA ⇌ H2O + Trans-Hexadec-2-enoyl-CoA | cytosol | 4.2.1.74 | WP_018473618.1 | -
Acyl-CoA dehydrogenase (hexadecanoyl-CoA) | FAD + Palmitoyl-CoA (n-C16:0CoA) ⇌ FADH2 + Trans-Hexadec-2-enoyl-CoA | cytosol | 1.3.99.3 | WP_018472456.1 or WP_018474135.1 | -
3-cis-2-trans-enoyl-CoA isomerase | Hexadecenoyl-CoA (n-C16:1CoA) ⇌ Trans-Hexadec-2-enoyl-CoA | cytosol | 5.3.3.8 | WP_018473618.1 | -
Acetyl-CoA acyltransferase (hexadecanoyl-CoA), (r) | 3-Oxooctadecanoyl-CoA + CoA ⇌ Acetyl-CoA + Palmitoyl-CoA (n-C16:0CoA) | cytosol | - | WP_018474789.1 | -
Acetyl-CoA carboxylase | Acetyl-CoA + ATP + Bicarbonate → ADP + H+ + Malonyl-CoA + Phosphate | cytosol | 6.4.1.2 | (WP_018473650.1 and WP_018475603.1) or (WP_018472060.1 and WP_018475674.1 and WP_018475923.1 and WP_026236038.1) | -
Malonyl-CoA-ACP transacylase | Acyl carrier protein + Malonyl-CoA ⇌ CoA + Malonyl-[acyl-carrier protein] | cytosol | 2.3.1.86 | WP_018474523.1 or (WP_010855324.1 and WP_018474523.1) | -
Beta-ketoacyl-ACP synthase | Acetyl-ACP + H+ + Malonyl-[acyl-carrier protein] → Acyl carrier protein + Acetoacetyl-ACP + CO2 | cytosol | 2.3.1.86 | WP_018473100.1 or WP_018475676.1 | -
Acetyl-CoA ACP transacylase | Acyl carrier protein + Acetyl-CoA ⇌ Acetyl-ACP + CoA | cytosol | 2.3.1.86 | WP_018473100.1 or WP_018473727.1 or WP_018474642.1 or WP_018475676.1 or (WP_010855324.1 and WP_018474642.1) | -
Beta-ketoacyl-ACP synthase (2) | Acetyl-CoA + H+ + Malonyl-[acyl-carrier protein] → Acetoacetyl-ACP + CO2 + CoA | cytosol | 2.3.1.180 | WP_018473100.1 or WP_018473727.1 or WP_018474642.1 or WP_018475676.1 | -
3-hydroxy-myristoyl-ACP synthesis | Dodecanoyl-ACP (n-C12:0ACP) + 2 H+ + Malonyl-[acyl-carrier protein] + NADPH → (R)-3-Hydroxytetradecanoyl-[acyl-carrier protein] + Acyl carrier protein + CO2 + NADP+ | cytosol | - | WP_018473100.1 and WP_018475581.1 | -
Malonyl-ACP decarboxylase | H+ + Malonyl-[acyl-carrier protein] → Acetyl-ACP + CO2 | cytosol | 4.1.1.87 | WP_018473100.1 or WP_018475676.1 | -
Acyl-CoA dehydrogenase (dodecanoyl-CoA) | Dodecanoyl-CoA (n-C12:0CoA) + FAD → Trans-Dodec-2-enoyl-CoA + FADH2 | cytosol | 1.3.99.3 | WP_018472456.1 or WP_018474135.1 | -
3-hydroxyacyl-CoA dehydratase (3-hydroxydodecanoyl-CoA) | (S)-3-Hydroxydodecanoyl-CoA ⇌ Trans-Dodec-2-enoyl-CoA + H2O | cytosol | 4.2.1.74 | WP_018473618.1 | -
Acyl-CoA dehydrogenase (octadecanoyl-CoA) | FAD + Stearoyl-CoA (n-C18:0CoA) ⇌ FADH2 + Trans-Octadec-2-enoyl-CoA | cytosol | - | WP_018472456.1 or WP_018474135.1 | -
3-cis-2-trans-enoyl-CoA isomerase | Octadecenoyl-CoA (n-C18:1CoA) ⇌ Trans-Octadec-2-enoyl-CoA | cytosol | 5.3.3.8 | WP_018473618.1 | -
3-hydroxyacyl-CoA dehydratase (3-hydroxyoctadecanoyl-CoA) | (S)-3-Hydroxyoctadecanoyl-CoA ⇌ H2O + Trans-Octadec-2-enoyl-CoA | cytosol | 4.2.1.134 | WP_018473618.1 | -
3-hydroxyacyl-CoA dehydrogenase (3-oxododecanoyl-CoA) | 3-Oxododecanoyl-CoA + H+ + NADH ⇌ (S)-3-Hydroxydodecanoyl-CoA + NAD+ | cytosol | 1.1.1.35 | WP_018472363.1 or WP_026235939.1 | -
3-hydroxyacyl-CoA dehydrogenase (3-oxooctadecanoyl-CoA), peroxisomal | 3-Oxooctadecanoyl-CoA + H+ + NADH ⇌ (S)-3-Hydroxyoctadecanoyl-CoA + NAD+ | cytosol | 1.1.1.35 | WP_026235939.1 | -
CDP-Diacylglycerol pyrophostatase (Ecoli) | H2O + 0.02 CDPdiacylglycerol (E coli) → CMP + 2 H+ + 0.02 Phosphatidate (E.coli) | cytosol | - | - | -
CDP-Diacylglycerol synthetase (Ecoli) | CTP + H+ + 0.02 Phosphatidate (E.coli) ⇌ Diphosphate + 0.02 CDPdiacylglycerol (E coli) | cytosol | - | WP_018475444.1 | -

Genes: WP_018474789.1, WP_018472364.1, WP_018473650.1, WP_018475603.1, WP_018472060.1, WP_018475674.1, WP_018475923.1, WP_026236038.1, WP_018472456.1, WP_018474135.1, WP_018473100.1, WP_018473727.1, WP_018474642.1, WP_018475676.1, WP_010855324.1, WP_018473618.1, WP_018475444.1, WP_026235939.1, WP_018472363.1, WP_018475581.1, WP_018474523.1

Subsystem: Membrane Lipid Metabolism